Coenzyme A biosynthesis in Levilactobacillus acidifarinae DSM 19394 = JCM 15949

Class: Cofactor biosynthesis. Proteins placed by automatic annotation (unreviewed entries).

Sub-pathway: CoA from (R)-pantothenate
Step 1 of 5: pantothenate kinase (EC 2.7.1.33). Genes: coaA (FD25_GL001237, A0A0R1LDQ5)
  (R)-pantothenate + ATP = (R)-4'-phosphopantothenate + ADP + H(+) [RHEA:16373]
Step 3 of 5: phosphopantothenoylcysteine decarboxylase (EC 4.1.1.36); phosphopantothenate--cysteine ligase (CTP) (EC 6.3.2.5). Genes: coaBC (FD25_GL000314, A0A0R1LLG7)
  N-[(R)-4-phosphopantothenoyl]-L-cysteine + H(+) = (R)-4'-phosphopantetheine + CO2 [RHEA:16793]
  (R)-4'-phosphopantothenate + L-cysteine + CTP = N-[(R)-4-phosphopantothenoyl]-L-cysteine + CMP + diphosphate + H(+) [RHEA:19397]
Step 4 of 5: pantetheine-phosphate adenylyltransferase (EC 2.7.7.3). Genes: coaD (FD25_GL000754, A0A0R1LR92)
  (R)-4'-phosphopantetheine + ATP + H(+) = 3'-dephospho-CoA + diphosphate [RHEA:19801]
Step 5 of 5: dephospho-CoA kinase (EC 2.7.1.24). Genes: coaE (FD25_GL000245, A0A0R1LFP8)
  3'-dephospho-CoA + ATP = ADP + CoA + H(+) [RHEA:18245]
